Fatty acid degradation - Sphingomonas sanxanigenens
KEGG pathway ssan00071
Organism: Sphingomonas sanxanigenens (Prokaryotes > Bacteria > Alphaproteobacteria > Sphingomonas)
The steps and any description are KEGG's general ones. This genome's genes are matched to them by orthology.
Class: Metabolism > Lipid metabolism

beta-Oxidation (module M00087, complete in this genome):
Step 1: Palmitoyl-CoA => trans-Hexadec-2-enoyl-CoA. Palmitoyl-CoA + FAD <=> trans-Hexadec-2-enoyl-CoA + FADH2 (R01279, EC 1.3.8.7). Catalysed by acyl-CoA dehydrogenase: NX02_06280, NX02_06330, NX02_06365, NX02_17850.
Step 2: trans-Hexadec-2-enoyl-CoA <=> (S)-3-Hydroxyhexadecanoyl-CoA. (S)-3-Hydroxyhexadecanoyl-CoA <=> trans-Hexadec-2-enoyl-CoA + H2O (R04738, EC 4.2.1.17). Catalysed by enoyl-CoA hydratase: NX02_06410, NX02_08160.
Step 3: (S)-3-Hydroxyhexadecanoyl-CoA <=> 3-Oxopalmitoyl-CoA. (S)-3-Hydroxyhexadecanoyl-CoA + NAD+ <=> 3-Oxopalmitoyl-CoA + NADH + H+ (R04737, EC 1.1.1.35). Catalysed by 3-hydroxyacyl-CoA dehydrogenase: NX02_02400, NX02_06395, NX02_11935, NX02_17110, NX02_19125, NX02_20700.
Step 4: 3-Oxopalmitoyl-CoA <=> Tetradecanoyl-CoA + Acetyl-CoA. Tetradecanoyl-CoA + Acetyl-CoA <=> CoA + 3-Oxopalmitoyl-CoA (R03991, EC 2.3.1.16). Catalysed by acetyl-CoA acyltransferase: NX02_02395, NX02_06335, NX02_11930, NX02_14780, NX02_14815, NX02_20695.
Step 5: Tetradecanoyl-CoA => trans-Tetradec-2-enoyl-CoA. Tetradecanoyl-CoA + FAD <=> trans-Tetradec-2-enoyl-CoA + FADH2 (R03990, EC 1.3.8.7). Catalysed by acyl-CoA dehydrogenase: NX02_06280, NX02_06330, NX02_06365, NX02_17850.
Step 6: trans-Tetradec-2-enoyl-CoA <=> (S)-3-Hydroxytetradecanoyl-CoA. (S)-3-Hydroxytetradecanoyl-CoA <=> trans-Tetradec-2-enoyl-CoA + H2O (R04740, EC 4.2.1.17). Catalysed by enoyl-CoA hydratase: NX02_06410, NX02_08160.
Step 7: (S)-3-Hydroxytetradecanoyl-CoA <=> 3-Oxotetradecanoyl-CoA. (S)-3-Hydroxytetradecanoyl-CoA + NAD+ <=> 3-Oxotetradecanoyl-CoA + NADH (R04739, EC 1.1.1.35). Catalysed by 3-hydroxyacyl-CoA dehydrogenase: NX02_02400, NX02_06395, NX02_11935, NX02_17110, NX02_19125, NX02_20700.
Step 8: 3-Oxotetradecanoyl-CoA <=> Lauroyl-CoA + Acetyl-CoA. Lauroyl-CoA + Acetyl-CoA <=> CoA + 3-Oxotetradecanoyl-CoA (R03858, EC 2.3.1.16). Catalysed by acetyl-CoA acyltransferase: NX02_02395, NX02_06335, NX02_11930, NX02_14780, NX02_14815, NX02_20695.
Step 9: Lauroyl-CoA => 2-trans-Dodecenoyl-CoA. Lauroyl-CoA + FAD <=> 2-trans-Dodecenoyl-CoA + FADH2 (R03857, EC 1.3.8.7). Catalysed by acyl-CoA dehydrogenase: NX02_06280, NX02_06330, NX02_06365, NX02_17850.
Step 10: 2-trans-Dodecenoyl-CoA <=> (S)-3-Hydroxydodecanoyl-CoA. (S)-3-Hydroxydodecanoyl-CoA <=> 2-trans-Dodecenoyl-CoA + H2O (R04170, EC 4.2.1.17). Catalysed by enoyl-CoA hydratase: NX02_06410, NX02_08160.
Step 11: (S)-3-Hydroxydodecanoyl-CoA <=> 3-Oxododecanoyl-CoA. (S)-3-Hydroxydodecanoyl-CoA + NAD+ <=> 3-Oxododecanoyl-CoA + NADH + H+ (R04741, EC 1.1.1.35). Catalysed by 3-hydroxyacyl-CoA dehydrogenase: NX02_02400, NX02_06395, NX02_11935, NX02_17110, NX02_19125, NX02_20700.
Step 12: 3-Oxododecanoyl-CoA <=> Decanoyl-CoA + Acetyl-CoA. Decanoyl-CoA + Acetyl-CoA <=> CoA + 3-Oxododecanoyl-CoA (R04742, EC 2.3.1.16). Catalysed by acetyl-CoA acyltransferase: NX02_02395, NX02_06335, NX02_11930, NX02_14780, NX02_14815, NX02_20695.
Step 13: Decanoyl-CoA => trans-Dec-2-enoyl-CoA. Decanoyl-CoA + FAD <=> trans-Dec-2-enoyl-CoA + FADH2 (R04754, EC 1.3.8.7). Catalysed by acyl-CoA dehydrogenase: NX02_06280, NX02_06330, NX02_06365, NX02_17850.
Step 14: trans-Dec-2-enoyl-CoA <=> (S)-Hydroxydecanoyl-CoA. (S)-Hydroxydecanoyl-CoA <=> trans-Dec-2-enoyl-CoA + H2O (R04744, EC 4.2.1.17). Catalysed by enoyl-CoA hydratase: NX02_06410, NX02_08160.
Step 15: (S)-Hydroxydecanoyl-CoA <=> 3-Oxodecanoyl-CoA. (S)-Hydroxydecanoyl-CoA + NAD+ <=> 3-Oxodecanoyl-CoA + NADH + H+ (R04743, EC 1.1.1.35). Catalysed by 3-hydroxyacyl-CoA dehydrogenase: NX02_02400, NX02_06395, NX02_11935, NX02_17110, NX02_19125, NX02_20700.
Step 16: 3-Oxodecanoyl-CoA <=> Octanoyl-CoA + Acetyl-CoA. Octanoyl-CoA + Acetyl-CoA <=> CoA + 3-Oxodecanoyl-CoA (R03778, EC 2.3.1.16). Catalysed by acetyl-CoA acyltransferase: NX02_02395, NX02_06335, NX02_11930, NX02_14780, NX02_14815, NX02_20695.
Step 17: Octanoyl-CoA => trans-Oct-2-enoyl-CoA. Octanoyl-CoA + FAD <=> trans-Oct-2-enoyl-CoA + FADH2 (R03777, EC 1.3.8.7). Catalysed by acyl-CoA dehydrogenase: NX02_06280, NX02_06330, NX02_06365, NX02_17850.
Step 18: trans-Oct-2-enoyl-CoA <=> (S)-3-Hydroxyoctanoyl-CoA. (S)-3-Hydroxyoctanoyl-CoA <=> trans-Oct-2-enoyl-CoA + H2O (R04746, EC 4.2.1.17). Catalysed by enoyl-CoA hydratase: NX02_06410, NX02_08160.
Step 19: (S)-3-Hydroxyoctanoyl-CoA <=> 3-Oxooctanoyl-CoA. (S)-3-Hydroxyoctanoyl-CoA + NAD+ <=> 3-Oxooctanoyl-CoA + NADH + H+ (R04745, EC 1.1.1.35). Catalysed by 3-hydroxyacyl-CoA dehydrogenase: NX02_02400, NX02_06395, NX02_11935, NX02_17110, NX02_19125, NX02_20700.
Step 20: 3-Oxooctanoyl-CoA <=> Hexanoyl-CoA + Acetyl-CoA. Hexanoyl-CoA + Acetyl-CoA <=> CoA + 3-Oxooctanoyl-CoA (R04747, EC 2.3.1.16). Catalysed by acetyl-CoA acyltransferase: NX02_02395, NX02_06335, NX02_11930, NX02_14780, NX02_14815, NX02_20695.
Step 21: Hexanoyl-CoA => trans-Hex-2-enoyl-CoA. Hexanoyl-CoA + FAD <=> trans-Hex-2-enoyl-CoA + FADH2 (R04751, EC 1.3.8.7). Catalysed by acyl-CoA dehydrogenase: NX02_06280, NX02_06330, NX02_06365, NX02_17850.
Step 22: trans-Hex-2-enoyl-CoA <=> (S)-Hydroxyhexanoyl-CoA. (S)-Hydroxyhexanoyl-CoA <=> trans-Hex-2-enoyl-CoA + H2O (R04749, EC 4.2.1.17). Catalysed by enoyl-CoA hydratase: NX02_06410, NX02_08160.
Step 23: (S)-Hydroxyhexanoyl-CoA <=> 3-Oxohexanoyl-CoA. (S)-Hydroxyhexanoyl-CoA + NAD+ <=> 3-Oxohexanoyl-CoA + NADH + H+ (R04748, EC 1.1.1.35). Catalysed by 3-hydroxyacyl-CoA dehydrogenase: NX02_02400, NX02_06395, NX02_11935, NX02_17110, NX02_19125, NX02_20700.
Step 24: 3-Oxohexanoyl-CoA <=> Butanoyl-CoA + Acetyl-CoA. Acetyl-CoA + Butanoyl-CoA <=> CoA + 3-Oxohexanoyl-CoA (R01177, EC 2.3.1.16, 2.3.1.9). Catalysed by acetyl-CoA C-acetyltransferase: NX02_00050, NX02_02310, NX02_02740, NX02_09175, NX02_10285, NX02_13370, NX02_17845, NX02_06335, NX02_14780, NX02_14815; acetyl-CoA acyltransferase: NX02_02395, NX02_06335, NX02_11930, NX02_14780, NX02_14815, NX02_20695.
Step 25: Butanoyl-CoA => Crotonoyl-CoA. Butanoyl-CoA + FAD <=> FADH2 + Crotonoyl-CoA (R01175, EC 1.3.8.7). Catalysed by acyl-CoA dehydrogenase: NX02_06280, NX02_06330, NX02_06365, NX02_17850.
Step 26: Crotonoyl-CoA <=> (S)-3-Hydroxybutanoyl-CoA. (S)-3-Hydroxybutanoyl-CoA <=> Crotonoyl-CoA + H2O (R03026, EC 4.2.1.17). Catalysed by enoyl-CoA hydratase: NX02_06410, NX02_08160.
Step 27: (S)-3-Hydroxybutanoyl-CoA <=> Acetoacetyl-CoA. (S)-3-Hydroxybutanoyl-CoA + NAD+ <=> Acetoacetyl-CoA + NADH + H+ (R01975, EC 1.1.1.35). Catalysed by 3-hydroxyacyl-CoA dehydrogenase: NX02_02400, NX02_06395, NX02_11935, NX02_17110, NX02_19125, NX02_20700.
Step 28: Acetoacetyl-CoA <=> Acetyl-CoA. 2 Acetyl-CoA <=> CoA + Acetoacetyl-CoA (R00238, EC 2.3.1.16, 2.3.1.9). Catalysed by acetyl-CoA C-acetyltransferase: NX02_00050, NX02_02310, NX02_02740, NX02_09175, NX02_10285, NX02_13370, NX02_17845, NX02_06335, NX02_14780, NX02_14815; acetyl-CoA acyltransferase: NX02_02395, NX02_06335, NX02_11930, NX02_14780, NX02_14815, NX02_20695.

Further reactions:
  Hexadecanoic acid <=> Palmitoyl-CoA. ATP + Hexadecanoic acid + CoA <=> AMP + Palmitoyl-CoA + Diphosphate (R01280, EC 6.2.1.3). Catalysed by long-chain-fatty-acid---CoA ligase: NX02_02380, NX02_18810, NX02_20690, NX02_24660.
  Acyl-carrier protein + Long-chain fatty acid <=> Long-chain acyl-[acyl-carrier protein]. ATP + Long-chain fatty acid + Acyl-carrier protein <=> AMP + Diphosphate + Long-chain acyl-[acyl-carrier protein] (R01406, EC 6.2.1.20). Catalysed by acyl-[acyl-carrier-protein]-phospholipid O-acyltransferase / long-chain-fatty-acid--[acyl-carrier-protein] ligase: NX02_01685.
  Glutaryl-CoA => Crotonoyl-CoA. Glutaryl-CoA + FAD <=> FADH2 + Crotonoyl-CoA + CO2 (R02487, EC 1.3.8.6). Catalysed by glutaryl-CoA dehydrogenase: NX02_23360.
  Primary alcohol <=> Aldehyde. Primary alcohol + NAD+ <=> Aldehyde + NADH + H+ (R00623, EC 1.1.1.1). Catalysed by S-(hydroxymethyl)glutathione dehydrogenase / alcohol dehydrogenase: NX02_01665, NX02_17855; alcohol dehydrogenase, propanol-preferring: NX02_01850, NX02_02220, NX02_05995, NX02_09375, NX02_09395, NX02_p0855, NX02_p1200, NX02_p1305.
  Aldehyde <=> Fatty acid. Aldehyde + NAD+ + H2O <=> Fatty acid + NADH + H+ (R00631, EC 1.2.1.3). Catalysed by aldehyde dehydrogenase (NAD+): NX02_02480, NX02_22645.
  Oxidized rubredoxin => Reduced rubredoxin. 2 Reduced rubredoxin + NAD+ + H+ <=> 2 Oxidized rubredoxin + NADH (R02000, EC 1.18.1.3). Catalysed by 3-phenylpropionate/trans-cinnamate dioxygenase ferredoxin reductase component: NX02_11185.

Modules complete in this genome:
  beta-Oxidation, acyl-CoA synthesis (M00086)
  beta-Oxidation (M00087)
